Protein neddylation in Gregarina niphandrodes

Class: Protein modification. Proteins placed by automatic annotation (unreviewed entries).

Other members. Genes: GNI_132340 (A0A023B1C6)
